Monobactam biosynthesis - Streptomyces sediminicola SCSIO 75703
KEGG pathway ssel00261
Organism: Streptomyces sediminicola SCSIO 75703
Projected from a reference pathway through KEGG orthologs, so not all of it need apply to this organism.
Only part of this genome's gene assignments is listed here.
Class: Metabolism > Biosynthesis of other secondary metabolites

[Reactions]
Sulfate => Adenylyl sulfate. ATP + Sulfate <=> Diphosphate + Adenylyl sulfate (R00529, EC 2.7.7.4). Catalysed by sulfate adenylyltransferase subunit 2: cysD (VM636_05230).
(2S,4S)-4-Hydroxy-2,3,4,5-tetrahydrodipicolinate => 2,3,4,5-Tetrahydrodipicolinate. 2,3,4,5-Tetrahydrodipicolinate + NAD+ + H2O <=> (2S,4S)-4-Hydroxy-2,3,4,5-tetrahydrodipicolinate + NADH + H+ (R04198, EC 1.17.1.8). Catalysed by 4-hydroxy-tetrahydrodipicolinate reductase: dapB (VM636_08015).
(2S,4S)-4-Hydroxy-2,3,4,5-tetrahydrodipicolinate => 2,3,4,5-Tetrahydrodipicolinate. 2,3,4,5-Tetrahydrodipicolinate + NADP+ + H2O <=> (2S,4S)-4-Hydroxy-2,3,4,5-tetrahydrodipicolinate + NADPH + H+ (R04199, EC 1.17.1.8). Catalysed by 4-hydroxy-tetrahydrodipicolinate reductase: dapB.

[Other genes on the map]
VM636_14100: aspartate-semialdehyde dehydrogenase [K00133; EC 1.2.1.11]
VM636_20340: aspartate-semialdehyde dehydrogenase [K00133; EC 1.2.1.11]
